# Novobiocin biosynthesis - Phenylobacterium montanum
KEGG pathway caul00401
Organism: Phenylobacterium montanum (Prokaryotes > Bacteria > Alphaproteobacteria > Phenylobacterium)
Genes are placed on KEGG's reference pathway by orthology. The organism may not use every step.
Class: Metabolism > Biosynthesis of other secondary metabolites

Reactions:
- L-Tyrosine <=> 3-(4-Hydroxyphenyl)pyruvate. L-Tyrosine + 2-Oxoglutarate <=> 3-(4-Hydroxyphenyl)pyruvate + L-Glutamate (R00734, EC 2.6.1.1, 2.6.1.9). Catalysed by aspartate aminotransferase: KCG34_09085; histidinol-phosphate aminotransferase: KCG34_17815.
- Prephenate => 3-(4-Hydroxyphenyl)pyruvate. Prephenate + NAD+ <=> 3-(4-Hydroxyphenyl)pyruvate + CO2 + NADH + H+ (R01728, EC 1.3.1.12). Catalysed by cyclohexadieny/prephenate dehydrogenase: KCG34_17810.
